A KEGG organism pathway
Organism: Microvirga sp. 17 mud 1-3 (Prokaryotes > Bacteria > Alphaproteobacteria > Microvirga)
Genes are placed on KEGG's reference pathway by orthology. The organism may not use every step.

Reaction sequence 1 (genes listed for only part of it)
1. Catechol => cis,cis-Muconate. Reaction R00817. No gene is listed for this step.
2. cis,cis-Muconate <=> (S)-5-Oxo-2,5-dihydrofuran-2-acetate (R06989, EC 5.5.1.1). Catalysed by muconate cycloisomerase: C4E04_18580.
3. (S)-5-Oxo-2,5-dihydrofuran-2-acetate <=> 2-Oxo-2,3-dihydrofuran-5-acetate. Reaction R06990. No gene is listed for this step.
4. 2-Oxo-2,3-dihydrofuran-5-acetate => 3-Oxoadipate. 2-Oxo-2,3-dihydrofuran-5-acetate + H2O <=> 3-Oxoadipate (R02991, EC 3.1.1.24). Catalysed by 3-oxoadipate enol-lactonase: pcaD (C4E04_13000).

Further reactions
  Cyclohexane-1-carboxylate => trans-4-Hydroxycyclohexanecarboxylate. Cyclohexane-1-carboxylate + 2 Reduced ferredoxin + Oxygen + 2 H+ <=> trans-4-Hydroxycyclohexanecarboxylate + 2 Oxidized ferredoxin + H2O (R13327, EC 1.14.15.40). Catalysed by ferredoxin, 2Fe-2S: C4E04_07740, C4E04_18735.
  Catechol => 2-Hydroxymuconate semialdehyde. Catechol + Oxygen <=> 2-Hydroxymuconate semialdehyde (R00816, EC 1.13.11.2). Catalysed by catechol 2,3-dioxygenase: C4E04_16560.
  3-Oxoadipyl-CoA => Succinyl-CoA + Acetyl-CoA. Succinyl-CoA + Acetyl-CoA <=> CoA + 3-Oxoadipyl-CoA (R00829, EC 2.3.1.174). Catalysed by 3-oxoadipyl-CoA thiolase: pcaF (C4E04_12970).
  3,4-Dihydroxybenzoate => 3-Carboxy-cis,cis-muconate. 3,4-Dihydroxybenzoate + Oxygen <=> 3-Carboxy-cis,cis-muconate (R01631, EC 1.13.11.3). Catalysed by protocatechuate 3,4-dioxygenase, alpha subunit: pcaG (C4E04_12985); protocatechuate 3,4-dioxygenase, beta subunit: pcaH (C4E04_12990).
  3-Carboxy-cis,cis-muconate => 2-Carboxy-2,5-dihydro-5-oxofuran-2-acetate. 2-Carboxy-2,5-dihydro-5-oxofuran-2-acetate <=> 3-Carboxy-cis,cis-muconate (R03307, EC 5.5.1.2). Catalysed by 3-carboxy-cis,cis-muconate cycloisomerase: C4E04_12965.
  2-Carboxy-2,5-dihydro-5-oxofuran-2-acetate <=> 2-Oxo-2,3-dihydrofuran-5-acetate. 2-Carboxy-2,5-dihydro-5-oxofuran-2-acetate <=> 2-Oxo-2,3-dihydrofuran-5-acetate + CO2 (R03470, EC 4.1.1.44). Catalysed by 4-carboxymuconolactone decarboxylase: C4E04_01215, pcaC (C4E04_12995).
  4-Hydroxybenzoate <=> 3,4-Dihydroxybenzoate. 4-Hydroxybenzoate + Oxygen + NADPH + H+ <=> 3,4-Dihydroxybenzoate + NADP+ + H2O (R01298, EC 1.14.13.2). Catalysed by p-hydroxybenzoate 3-monooxygenase: pobA (C4E04_12955).
  4-Hydroxybenzoyl-CoA => 4-Hydroxybenzoate. 4-Hydroxybenzoyl-CoA + H2O <=> 4-Hydroxybenzoate + CoA (R01301, EC 3.1.2.23). Catalysed by 4-hydroxybenzoyl-CoA thioesterase: C4E04_10970.
  3-Hydroxypimeloyl-CoA => 3-Oxopimeloyl-CoA. 3-Hydroxypimeloyl-CoA + NAD+ <=> 3-Oxopimeloyl-CoA + NADH + H+ (R05305, EC 1.1.1.35). Catalysed by 3-hydroxyacyl-CoA dehydrogenase / enoyl-CoA hydratase / 3-hydroxybutyryl-CoA epimerase: C4E04_16595.
  Glutaryl-CoA => Crotonoyl-CoA. Glutaryl-CoA + Electron-transferring flavoprotein <=> Crotonoyl-CoA + Reduced electron-transferring flavoprotein + CO2 (R02488, EC 1.3.8.6). Catalysed by glutaryl-CoA dehydrogenase: C4E04_18535.
  Crotonoyl-CoA => (S)-3-Hydroxybutanoyl-CoA. (S)-3-Hydroxybutanoyl-CoA <=> Crotonoyl-CoA + H2O (R03026, EC 4.2.1.17). Catalysed by enoyl-CoA hydratase: C4E04_01540, C4E04_10960; 3-hydroxyacyl-CoA dehydrogenase / enoyl-CoA hydratase / 3-hydroxybutyryl-CoA epimerase: C4E04_16595.
  (S)-3-Hydroxybutanoyl-CoA => Acetoacetyl-CoA. (S)-3-Hydroxybutanoyl-CoA + NADP+ <=> Acetoacetyl-CoA + NADPH + H+ (R01976, EC 1.1.1.157). Catalysed by 3-hydroxybutyryl-CoA dehydrogenase: C4E04_18195.
  Acetoacetyl-CoA => Acetyl-CoA. 2 Acetyl-CoA <=> CoA + Acetoacetyl-CoA (R00238, EC 2.3.1.9). Catalysed by acetyl-CoA C-acetyltransferase: C4E04_02210, C4E04_02895, C4E04_16600.
  3-Sulfocatechol => 2-Hydroxymuconate. 3-Sulfocatechol + Oxygen + H2O <=> 2-Hydroxymuconate + Sulfite (R07795, EC 1.13.11.2). Catalysed by catechol 2,3-dioxygenase: C4E04_16560.

Compounds on the reference map, across all species
Pyruvate; Acetyl-CoA; Oxaloacetate; Acetaldehyde; Catechol; Succinyl-CoA; Phenol; 4-Hydroxybenzoate; Benzoate; 2,3-Dihydroxybenzoate; 3,4-Dihydroxybenzoate; Acetoacetyl-CoA; Benzoyl-CoA; Glutaryl-CoA; Hydroquinone; 3-Hydroxybenzoate; 2-Hydroxy-2,4-pentadienoate; 2,5-Dihydroxybenzoate; 2-Hydroxymuconate semialdehyde; 3-Oxoadipate; Crotonoyl-CoA; Pimeloyl-CoA; (S)-3-Hydroxybutanoyl-CoA; 3-Carboxy-cis,cis-muconate; 2-Carboxy-2,5-dihydro-5-oxofuran-2-acetate; Benzene; Resorcinol; 2-Maleylacetate; 3-Oxoadipyl-CoA; Glutaconyl-1-CoA; cis,cis-Muconate; 2-Hydroxymuconate; 4-Methoxybenzoate; Benzene-1,2,4-triol; 4-Hydroxybenzoyl-CoA; gamma-Oxalocrotonate; 2-Oxo-2,3-dihydrofuran-5-acetate; 4-Hydroxy-2-oxopentanoate; 2-Pyrone-4,6-dicarboxylate; 3-Hydroxy-cis,cis-muconate; 4-Oxocyclohexanecarboxylate; cis-1,2-Dihydrobenzene-1,2-diol; 4-Carboxy-4-hydroxy-2-oxoadipate; (1E,3E)-4-Hydroxybuta-1,3-diene-1,2,4-tricarboxylate; trans-4-Hydroxycyclohexanecarboxylate; (1E)-4-Oxobut-1-ene-1,2,4-tricarboxylate; 3-Carboxy-2-hydroxymuconate semialdehyde; 4-Carboxy-2-hydroxymuconate semialdehyde; 3-Carboxy-2,5-dihydro-5-oxofuran-2-acetate; 2-Hydroxy-2-hydropyrone-4,6-dicarboxylate; Parapyruvate; 4-Methylene-2-oxoglutarate; (1R,6S)-1,6-Dihydroxycyclohexa-2,4-diene-1-carboxylate; Cyclohexa-1,5-diene-1-carbonyl-CoA; 2-Aminobenzenesulfonate; 3-Sulfocatechol; 3-Hydroxypimeloyl-CoA; 3-Oxopimeloyl-CoA; 6-Carboxyhex-2-enoyl-CoA; 6-Hydroxycyclohex-1-ene-1-carbonyl-CoA; Cyclohexa-2,5-diene-1-carbonyl-CoA; Cyclohexa-1,4-diene-1-carbonyl-CoA; Cyclohex-1-ene-1-carbonyl-CoA; 2-Hydroxycyclohexane-1-carbonyl-CoA; 2-Oxocyclohexane-1-carbonyl-CoA; 6-Oxocyclohex-1-ene-1-carbonyl-CoA; Cyclohexane-1-carboxylate; Cyclohexane-1-carbonyl-CoA; 5-Carboxy-2-pentenoyl-CoA; (S)-5-Oxo-2,5-dihydrofuran-2-acetate; 3,4-Didehydroadipyl-CoA; 3,4-Didehydroadipyl-CoA semialdehyde; 2,3-Epoxy-2,3-dihydrobenzoyl-CoA; 2,6-Dihydroxybenzoate; cis-4-Hydroxycyclohexane-1-carboxylate; 4-Oxocyclohex-2-ene-1-carboxylate; 4-Oxocyclohex-2,5-dienecarboxylate

The pathway described above: Benzoate degradation - Microvirga sp. 17 mud 1-3
KEGG pathway miv00362
Class: Metabolism > Xenobiotics biodegradation and metabolism

Related pathways
  Glycolysis / Gluconeogenesis; Citrate cycle (TCA cycle); Tyrosine metabolism; Phenylalanine metabolism; Chlorocyclohexane and chlorobenzene degradation; Aminobenzoate degradation; Folate biosynthesis
